Solute transport > carrier-mediated transport > BART superfamily > BASS family > 2-keto acid transporter (BAT)
Oryza sativa Kitaake, MapMan bin assignment (PLAZA 5.0)

Identifier: 24.2.5.1.1
Parent bin: Solute transport > carrier-mediated transport > BART superfamily > BASS family

Genes assigned to this bin (5):
- OsKitaake01g259400
- OsKitaake02g168100
- OsKitaake04g102300
- OsKitaake09g168400
- OsKitaake12g051100
